# Cobalamin transport and metabolism - Sphingopyxis granuli
KEGG pathway sgi04980
Organism: Sphingopyxis granuli (Prokaryotes > Bacteria > Alphaproteobacteria > Sphingopyxis)
Projected from a reference pathway through KEGG orthologs, so not all of it need apply to this organism.
Class: Organismal Systems > Digestive system

## Interactions and regulation (reference wiring, genes placed by orthology)
Key: -> activation, -| inhibition, => induced expression, =| repressed expression, --- binding, -+- dissociation, ..> indirect effect, -/- lost interaction, ... state change.
meaD -> Cob(II)alamin (binding/association)
Cobamide coenzyme -> mutB

## Genes
metH (SGRAN_1021): Methionine synthase, vitamin-B12 dependent [K00548; EC 2.1.1.13]
metH2 (SGRAN_1023): Methionine synthase, vitamin-B12 dependent [K00548; EC 2.1.1.13]
meaD (SGRAN_4053): Cob(I)yrinic acid a c-diamide adenosyltransferase [K00798; EC 2.5.1.17]
mutB (SGRAN_2005): Methylmalonyl-CoA mutase large subunit [K01847; EC 5.4.99.2]
